Sphingolipid metabolism

Organism: Oryza barthii
Source: Plant Reactome R-OBA-1119325; GO: sphingolipid metabolic process (GO:0006665)

Inferred computationally, by protein orthology, from the curated rice pathway; names of forms and residue numbers follow that pathway's proteins.

Part of: Fatty acid and lipid metabolism

Steps, following the curated links (steps without a link are placed after those that make their inputs):

(1) Formation of 3-ketosphinganine
Equation: L-Ser [cytosol] + PALM-CoA [cytosol] => 3-ketosphinganine [endoplasmic reticulum membrane] + CO2 [cytosol] + CoA-SH [cytosol]
Catalysed by: SPT [endoplasmic reticulum membrane], serine C-palmitoyltransferase activity (EC 2.3.1.50)
Where:
  L-Ser = L-serine zwitterion
  PALM-CoA = palmitoyl-CoA(4-)
  3-ketosphinganine = 3-dehydrosphinganine
  CoA-SH = coenzyme A(4-)
  SPT = any of OBART11G14930, OBART01G42650, OBART02G36590, OBART03G10850, OBART10G04620, OBART01G42660, OBART01G42670

(2) Formation of sphinganine
Equation: 3-ketosphinganine [endoplasmic reticulum membrane] + NADPH [cytosol] => SPA [endoplasmic reticulum membrane] + NADP+ [cytosol]
Catalysed by: OBART02G29200 [endoplasmic reticulum membrane], 3-dehydrosphinganine reductase activity (EC 1.1.1.102)
Where:
  SPA = sphinganine

(3) Formation of SPAP
Equation: SPA [endoplasmic reticulum membrane] + ATP [cytosol] => ADP [cytosol] + SPAP [cytosol]
Catalysed by: OBART01G33190 [cytosol], sphingosine kinase activity (EC 2.7.1.91)
Where:
  SPAP = sphinganine 1-phosphate(1-)
Followed by: step 4

(4) Formation of phosphoethanolamine
Equation: SPAP => HXAL + PETA
Location: cytosol
Catalysed by: OBART01G00090 [endoplasmic reticulum membrane], sphinganine-1-phosphate aldolase activity (EC 4.1.2.27)
Where:
  HXAL = hexadecanal
  PETA = O-phosphoethanolamine

(5) Formation of dihydroceramide
Equation: SPA [endoplasmic reticulum membrane] + LCFA-CoA [cytosol] => DHCE [endoplasmic reticulum membrane] + CoA-SH [cytosol]
Catalysed by: SAT [endoplasmic reticulum membrane], sphingosine N-acyltransferase activity (EC 2.3.1.24)
Where:
  LCFA-CoA = long-chain fatty acyl-CoA
  DHCE = dihydroceramide
  SAT = any of OBART03G11560, OBART02G22010, OBART02G31050
Followed by: step 8, step 7, step 6

(6) Formation of ceramide 1-phosphate
Equation: CERA [endoplasmic reticulum membrane] + ATP [cytosol] => ADP [cytosol] + C1P [endoplasmic reticulum membrane]
Catalysed by: OBART02G26560 [cytosol], ceramide kinase activity (EC 2.7.1.138)
Where:
  CERA = N-acylsphingoid
  C1P = N-acylsphingosine 1-phosphate

(7) Formation of phytoceramide
Equation: O2 [cytosol] + DHCE [endoplasmic reticulum membrane] + NADPH [cytosol] => phytoceramide [endoplasmic reticulum membrane] + H2O + NADP+ [cytosol]
Catalysed by: FAH [endoplasmic reticulum membrane], fatty acid 2-hydroxylase activity
Where:
  FAH = any of OBART07G22960, OBART06G13200, OBART02G32390, OBART06G08070, OBART12G19530, OBART03G36240

(8) Formation of CERA
Equation: DHCE [endoplasmic reticulum membrane] + O2 [cytosol] + NADPH [cytosol] => CERA [endoplasmic reticulum membrane] + H2O + NADP+ [cytosol]
Catalysed by: OBART02G25460 [endoplasmic reticulum membrane], sphingolipid delta-4 desaturase activity (EC 1.14.19.17)

Participating genes (21): OBART01G00090, OBART01G33190, OBART01G42650, OBART01G42660, OBART01G42670, OBART02G22010, OBART02G25460, OBART02G26560, OBART02G29200, OBART02G31050, OBART02G32390, OBART02G36590, OBART03G10850, OBART03G11560, OBART03G36240, OBART06G08070, OBART06G13200, OBART07G22960, OBART10G04620, OBART11G14930, OBART12G19530